Nucleotide metabolism in Haemonchus contortus
Subsystem of Haecon_GEMv04 (haecon-GEM), a genome-scale metabolic model of Haemonchus contortus. It holds 102 reactions and 75 genes.

1. MAR03965, EC 3.6.1.23
   dUDP + H2O => dUMP + H+ + Pi  (cytosol)
   Genes: V3C99_013281

2. ATP:dUMP phosphotransferase (MAR03968), EC 2.7.4.9
   ADP + dUDP <=> ATP + dUMP  (cytosol)
   Genes: V3C99_010977

3. ATP diphosphohydrolase (diphosphate-forming) (MAR03966), EC 3.6.1.19
   ATP + H2O => AMP + H+ + PPi  (mitochondria)
   Genes: V3C99_002302

4. ATP:thymidine 5'-phosphotransferase (MAR04054), EC 2.7.1.21
   ATP + thymidine => ADP + dTMP + H+  (cytosol)
   Genes: V3C99_004250 or V3C99_007351
   Evidence: PMID 1063125, 14519855, 3457791

5. ATP:adenosine 5'-phosphotransferase (MAR04083)
   adenosine + ATP => ADP + AMP + H+  (mitochondria)
   Genes: V3C99_010370

6. GTP phosphohydrolase (MAR04136), EC 3.6.5.1, 3.6.5.2, 3.6.5.3, 3.6.5.4, 3.6.5.5, 3.6.5.6
   GTP + H2O => GDP + H+ + Pi  (extracellular)
   Genes: V3C99_001006 or V3C99_002383 or V3C99_002598 or V3C99_003627 or V3C99_004584 or V3C99_004729 or V3C99_004735 or V3C99_004975 or V3C99_006714 or V3C99_012725 or V3C99_013433 or V3C99_013941 or V3C99_017760
   Evidence: PMID 15652174, 16752921, 17095758

7. ATP:cytidine 5'-phosphotransferase (MAR04180), EC 2.7.1.48
   ATP + cytidine => ADP + CMP + H+  (cytosol)
   Genes: V3C99_009409 or V3C99_015901 or V3C99_015902
   Evidence: PMID 132087, 64250

8. ATP:sulfate adenylyltransferase (MAR04185), EC 2.7.7.4
   ATP + H+ + sulfate => adenylyl sulfate + PPi  (cytosol)
   Genes: V3C99_009343
   Evidence: PMID 10679223

9. ATP:adenylylsulfate 3'-phosphotransferase (MAR04186), EC 2.7.1.25
   adenylyl sulfate + ATP => ADP + H+ + PAPS  (cytosol)
   Genes: V3C99_009343
   Evidence: PMID 10679223, 11931637

10. IDP phosphohydrolase (MAR04342), EC 3.6.1.5, 3.6.1.6
   H2O + IDP => H+ + IMP + Pi  (extracellular)
   Genes: V3C99_002598 or V3C99_004584 or V3C99_017760
   Evidence: PMID 15652174, 16752921, 17095758

11. 5,6-dihydrouracil:NAD+ oxidoreductase (MAR04344), EC 1.3.1.1
   5,6-Dihydrouracil + NAD+ <=> H+ + NADH + uracil  (cytosol)
   Evidence: PMID 1260500

12. deoxyuridine:orthophosphate 2-deoxy-D-ribosyltransferase (MAR04680), EC 2.4.2.3
   2-deoxy-D-ribose-1-phosphate + uracil <=> deoxyuridine + Pi  (cytosol)
   Genes: V3C99_000905
   Evidence: PMID 14038100, 14156740, 6198074, 7838140

13. ATP:deoxyuridine 5'-phosphotransferase (MAR04641), EC 2.7.1.21
   ATP + deoxyuridine => ADP + dUMP + H+  (cytosol)
   Genes: V3C99_004250 or V3C99_007351
   Evidence: PMID 1063125, 16630572, 3457791

14. ATP:deoxyadenosine 5'-phosphotransferase (MAR04633), EC 2.7.1.76
   ATP + deoxyadenosine => ADP + dAMP + H+  (cytosol)
   Genes: V3C99_009733
   Evidence: PMID 11812127, 202960

15. ATP:dUMP phosphotransferase (MAR04640), EC 2.7.4.4, 2.7.4.9
   ATP + dUMP => ADP + dUDP  (mitochondria)
   Genes: V3C99_010977
   Evidence: PMID 13363863

16. 10-formyltetrahydrofolate:5'-phosphoribosylglycinamide formyltransferase (MAR04806), EC 2.1.2.2
   10-formyl-THF + GAR => H+ + N-formyl-GAR + THF  (cytosol)
   Genes: V3C99_008702
   Evidence: PMID 11381136, 4084560, 9265631

17. Guanosine aminohydrolase (MAR05394), EC 3.5.4.15
   guanosine + H2O => NH3 + xanthosine  (cytosol)
   Evidence: PMID 10348987, 14725335

18. MAR07162, EC 2.7.7.8
   Pi + RNA => 0.18 ADP + 0.3 CDP + 0.34 GDP + 0.18 UDP  (cytosol)
   Genes: (V3C99_003816 or V3C99_003825) and (V3C99_000596 or V3C99_018691) and V3C99_000124 and V3C99_000162 and V3C99_001315 and V3C99_001358 and V3C99_001401 and V3C99_001940 and V3C99_003178 and V3C99_003472 and V3C99_004108 and V3C99_004806 and V3C99_005246 and V3C99_005564 and V3C99_006059 and V3C99_009504 and V3C99_010686 and V3C99_012261 and V3C99_012739 and V3C99_012808 and V3C99_013872 and V3C99_014325 and V3C99_016419

19. MAR03967, EC 2.7.4.14
   CDP + GDP <=> CMP + GTP  (cytosol)
   Genes: V3C99_013510

20. ATP:CMP phosphotransferase (MAR04024), EC 2.7.4.14, 2.7.4.25
   ADP + CDP <=> ATP + CMP  (cytosol)
   Genes: V3C99_013510
   Evidence: PMID 10462544, 11912132, 132087, 7581800, 8867780

21. MAR07863, EC 2.7.4.14
   CDP + UDP <=> CTP + UMP  (cytosol)
   Genes: V3C99_013510

22. MAR08463, EC 2.7.4.14
   CDP + dCDP <=> CTP + dCMP  (cytosol)
   Genes: V3C99_013510

23. MAR08465, EC 2.7.4.14
   2 CDP <=> CMP + CTP  (cytosol)
   Genes: V3C99_013510

24. dCMP aminohydrolase (MAR04507), EC 3.5.4.12
   dCMP + H2O => dUMP + NH3  (cytosol)
   Genes: V3C99_004405
   Evidence: PMID 8448179

25. MAR08450, EC 2.7.4.14
   dCDP + dGDP <=> dCMP + dGTP  (cytosol)
   Genes: V3C99_013510

26. MAR08452, EC 2.7.4.14
   2 dCDP <=> dCMP + dCTP  (cytosol)
   Genes: V3C99_013510

27. MAR08454, EC 2.7.4.14
   dADP + dCDP <=> dATP + dCMP  (cytosol)
   Genes: V3C99_013510

28. MAR07869, EC 2.7.4.14
   dADP + UDP <=> dATP + UMP  (cytosol)
   Genes: V3C99_013510

29. MAR08469, EC 2.7.4.14
   CDP + dADP <=> CMP + dATP  (cytosol)
   Genes: V3C99_013510

30. MAR07865, EC 2.7.4.14
   2 UDP <=> UMP + UTP  (cytosol)
   Genes: V3C99_013510

31. MAR07867, EC 2.7.4.14
   GDP + UDP <=> GTP + UMP  (cytosol)
   Genes: V3C99_013510

32. MAR07871, EC 2.7.4.14
   dCDP + UDP <=> dCTP + UMP  (cytosol)
   Genes: V3C99_013510

33. MAR08471, EC 2.7.4.14
   CDP + dCDP <=> CMP + dCTP  (cytosol)
   Genes: V3C99_013510

34. MAR07873, EC 2.7.4.14
   dGDP + UDP <=> dGTP + UMP  (cytosol)
   Genes: V3C99_013510

35. MAR08448, EC 2.7.4.14
   CDP + dGDP <=> CMP + dGTP  (cytosol)
   Genes: V3C99_013510

36. MAR08456, EC 2.7.4.14
   dCDP + UDP <=> dCMP + UTP  (cytosol)
   Genes: V3C99_013510

37. MAR08467, EC 2.7.4.14
   CDP + UDP <=> CMP + UTP  (cytosol)
   Genes: V3C99_013510

38. MAR07164, EC 3.1.11.2
   H2O + RNA => 0.18 AMP + 0.3 CMP + 0.34 GMP + H+ + 0.18 UMP  (cytosol)
   Genes: V3C99_000818

39. adenosine 5'-monophosphate phosphohydrolase (MAR07713), EC 3.1.3.5
   AMP + H2O => adenosine + Pi  (lysosome)
   Genes: V3C99_005535 or V3C99_017395

40. uridine 5'-monophosphate phosphohydrolase (MAR07716), EC 3.1.3.5
   H2O + UMP => Pi + uridine  (lysosome)
   Genes: V3C99_005535 or V3C99_017395

41. uridine 5'-monophosphate phosphohydrolase (MAR07717)
   H2O + UMP => Pi + uridine  (mitochondria)
   Genes: V3C99_005535 or V3C99_017395

42. cytidine-5'-monophosphate phosphohydrolase (MAR07721), EC 3.1.3.5
   CMP + H2O => cytidine + Pi  (lysosome)
   Genes: V3C99_005535 or V3C99_017395

43. thymidylate 5'-phosphohydrolase (MAR07725), EC 3.1.3.-
   dTMP + H2O => Pi + thymidine  (lysosome)
   Genes: V3C99_005535 or V3C99_017395

44. guanosine 5'-monophosphate phosphohydrolase (MAR07728), EC 3.1.3.5
   GMP + H2O => guanosine + Pi  (lysosome)
   Genes: V3C99_005535 or V3C99_017395

45. MAR07866, EC 2.7.4.14
   2 UDP <=> UMP + UTP  (nucleus)
   Genes: V3C99_013510

46. MAR07864, EC 2.7.4.14
   CDP + UDP <=> CTP + UMP  (nucleus)
   Genes: V3C99_013510

47. nucleoside-triphosphate:RNA nucleotidyltransferase (DNA-directed) (MAR07161), EC 2.7.7.6, 2.7.7.19, 2.7.7.52
   0.18 ATP + 0.3 CTP + 0.34 GTP + 0.18 UTP => PPi + RNA  (nucleus)
   Genes: (V3C99_003816 or V3C99_003825) and (V3C99_000596 or V3C99_018691) and V3C99_000124 and V3C99_000162 and V3C99_001315 and V3C99_001358 and V3C99_001401 and V3C99_001940 and V3C99_003178 and V3C99_003472 and V3C99_004108 and V3C99_004806 and V3C99_005246 and V3C99_005564 and V3C99_006059 and V3C99_009504 and V3C99_010686 and V3C99_012261 and V3C99_012739 and V3C99_012808 and V3C99_013872 and V3C99_014325 and V3C99_016419

48. ATP:CDP phosphotransferase (MAR07885), EC 2.7.4.6
   ADP + CTP <=> ATP + CDP  (nucleus)
   Genes: V3C99_006384

49. MAR08449, EC 2.7.4.14
   CDP + dGDP <=> CMP + dGTP  (nucleus)
   Genes: V3C99_013510

50. Deoxynucleoside triphosphate:DNA deoxynucleotidyltransferase (MAR07160), EC 2.7.7.7
   0.3 dATP + 0.2 dCTP + 0.2 dGTP + 0.3 dTTP => DNA + PPi  (nucleus)
   Genes: (V3C99_008793 and V3C99_017062) or (V3C99_001531 and V3C99_006184) or (V3C99_000888 and V3C99_001531 and V3C99_006184 and V3C99_006198 and V3C99_007528 and V3C99_008793 and V3C99_017062) or V3C99_000888 or V3C99_000999 or V3C99_001552 or V3C99_010862

51. MAR07163, EC 3.1.11.2
   DNA + H2O => 0.3 dAMP + 0.2 dCMP + 0.2 dGMP + 0.3 dTMP + H+  (nucleus)
   Genes: V3C99_000818

52. MAR08451, EC 2.7.4.14
   dCDP + dGDP <=> dCMP + dGTP  (nucleus)
   Genes: V3C99_013510

53. MAR08453, EC 2.7.4.14
   2 dCDP <=> dCMP + dCTP  (nucleus)
   Genes: V3C99_013510

54. MAR08455, EC 2.7.4.14
   dADP + dCDP <=> dATP + dCMP  (nucleus)
   Genes: V3C99_013510

55. MAR07870, EC 2.7.4.14
   dADP + UDP <=> dATP + UMP  (nucleus)
   Genes: V3C99_013510

56. ATP:dADP phosphotransferase (MAR07892), EC 2.7.4.6
   ADP + dATP <=> ATP + dADP  (nucleus)
   Genes: V3C99_006384

57. MAR08470, EC 2.7.4.14
   CDP + dADP <=> CMP + dATP  (nucleus)
   Genes: V3C99_013510

58. MAR07868, EC 2.7.4.14
   GDP + UDP <=> GTP + UMP  (nucleus)
   Genes: V3C99_013510

59. MAR07872, EC 2.7.4.14
   dCDP + UDP <=> dCTP + UMP  (nucleus)
   Genes: V3C99_013510

60. ATP:dCDP phosphotransferase (MAR07891), EC 2.7.4.6
   ADP + dCTP <=> ATP + dCDP  (nucleus)
   Genes: V3C99_006384

61. MAR08457, EC 2.7.4.14
   dCDP + UDP <=> dCMP + UTP  (nucleus)
   Genes: V3C99_013510

62. ATP:dCMP phosphotransferase (MAR08459), EC 2.7.4.14
   ADP + dCDP <=> ATP + dCMP  (nucleus)
   Genes: V3C99_013510

63. MAR08460, EC 2.7.4.14
   CDP + dCDP <=> CTP + dCMP  (nucleus)
   Genes: V3C99_013510

64. MAR08466, EC 2.7.4.14
   2 CDP <=> CMP + CTP  (nucleus)
   Genes: V3C99_013510

65. MAR08462, EC 2.7.4.14
   dCDP + GDP <=> dCMP + GTP  (nucleus)
   Genes: V3C99_013510

66. ATP:UDP phosphotransferase (MAR07884), EC 2.7.4.6
   ADP + UTP <=> ATP + UDP  (nucleus)
   Genes: V3C99_006384

67. MAR08468, EC 2.7.4.14
   CDP + UDP <=> CMP + UTP  (nucleus)
   Genes: V3C99_013510

68. MAR08472, EC 2.7.4.14
   CDP + dCDP <=> CMP + dCTP  (nucleus)
   Genes: V3C99_013510

69. MAR07874, EC 2.7.4.14
   dGDP + UDP <=> dGTP + UMP  (nucleus)
   Genes: V3C99_013510

70. ATP:dGDP phosphotransferase (MAR07888), EC 2.7.4.6
   ADP + dGTP <=> ATP + dGDP  (nucleus)
   Genes: V3C99_006384

71. ATP:UMP phosphotransferase (MAR07876), EC 2.7.4.14
   ADP + UDP <=> ATP + UMP  (nucleus)
   Genes: V3C99_013510

72. ATP:CMP phosphotransferase (MAR08458), EC 2.7.4.14
   ADP + CDP <=> ATP + CMP  (nucleus)
   Genes: V3C99_013510

73. MAR08464, EC 2.7.4.14
   CDP + GDP <=> CMP + GTP  (nucleus)
   Genes: V3C99_013510

74. ATP:dIDP phosphotransferase (MAR07878), EC 2.7.4.6
   ADP + dITP <=> ATP + dIDP  (cytosol)
   Genes: V3C99_003714 or V3C99_006384

75. MAR07879, EC 3.6.1.19
   dITP + H2O => dIMP + H+ + PPi  (cytosol)
   Genes: V3C99_002302

76. ATP:dIDP phosphotransferase (MAR07881), EC 2.7.4.6
   ADP + dITP <=> ATP + dIDP  (nucleus)
   Genes: V3C99_006384

77. ATP:GDP phosphotransferase (MAR07882), EC 2.7.4.6
   ADP + GTP <=> ATP + GDP  (nucleus)
   Genes: V3C99_006384

78. ATP:UDP phosphotransferase (MAR07883), EC 2.7.4.6
   ADP + UTP <=> ATP + UDP  (mitochondria)
   Genes: V3C99_003714 or V3C99_006384

79. ATP:dTDP phosphotransferase (MAR07886), EC 2.7.4.6
   ADP + dTTP <=> ATP + dTDP  (mitochondria)
   Genes: V3C99_003714 or V3C99_006384

80. ATP:dTDP phosphotransferase (MAR07887), EC 2.7.4.6
   ADP + dTTP <=> ATP + dTDP  (nucleus)
   Genes: V3C99_006384

81. ATP:dUDP phosphotransferase (MAR07889), EC 2.7.4.6
   ADP + dUTP <=> ATP + dUDP  (nucleus)
   Genes: V3C99_006384

82. ATP:dCDP phosphotransferase (MAR07890), EC 2.7.4.6
   ADP + dCTP <=> ATP + dCDP  (mitochondria)
   Genes: V3C99_003714 or V3C99_006384

83. ATP:IDP phosphotransferase (MAR07893), EC 2.7.4.6
   ADP + ITP <=> ATP + IDP  (nucleus)
   Genes: V3C99_006384

84. ATP:dIDP phosphotransferase (MAR07894), EC 2.7.4.6
   ADP + dITP <=> ATP + dIDP  (mitochondria)
   Genes: V3C99_003714 or V3C99_006384

85. ATP:IDP phosphotransferase (MAR07895), EC 2.7.4.6
   ADP + ITP <=> ATP + IDP  (mitochondria)
   Genes: V3C99_003714 or V3C99_006384

86. Guanosine 3',5'-cyclic phosphate 5'-nucleotidohydrolase (MAR08083), EC 3.1.4.35
   cGMP + H2O => GMP + H+  (nucleus)
   Genes: V3C99_003274 or V3C99_004043 or V3C99_006014 or V3C99_013385

87. Guanosine 3',5'-cyclic phosphate 5'-nucleotidohydrolase (MAR08085), EC 3.1.4.17
   cGMP + H2O => GMP + H+  (Golgi apparatus)
   Genes: V3C99_003274 or V3C99_004043 or V3C99_006014 or V3C99_013385

88. adenosine 3',5'-phosphate 5'-nucleotidohydrolase (MAR08087), EC 3.1.4.17
   cAMP + H2O => AMP + H+  (Golgi apparatus)
   Genes: V3C99_003274 or V3C99_004043 or V3C99_006014 or V3C99_013385

89. ADP-glucose glucose-1-phosphohydrolase (MAR08443), EC 3.6.1.13
   ADP-glucose + H2O => AMP + glucose-1-phosphate + 2 H+  (cytosol)
   Genes: V3C99_017371

90. ADPmannose sugarphosphohydrolase (MAR08444), EC 3.6.1.13
   ADP-mannose + H2O => AMP + 2 H+ + mannose-1-phosphate  (cytosol)
   Genes: V3C99_017371

91. ATP:cytidine 5'-phosphotransferase (MAR08445)
   ATP + cytidine => ADP + CMP + H+  (mitochondria)
   Genes: V3C99_009409 or V3C99_015901 or V3C99_015902

92. deoxyadenosine aminohydrolase (MAR08473), EC 3.5.4.4
   deoxyadenosine + H2O => deoxyinosine + NH3  (extracellular)
   Genes: V3C99_009733

93. ATP diphosphohydrolase (phosphate-forming) (MAR08474), EC 3.6.1.5, 3.6.1.6, 3.6.1.42
   ATP + 2 H2O => AMP + 2 H+ + 2 Pi  (extracellular)
   Genes: V3C99_002598 or V3C99_004584 or V3C99_017760

94. MAR08481
   dADP + dGDP <=> dATP + dGMP  (mitochondria)

95. dUTP nucleotidohydrolase (MAR08483), EC 3.6.1.23
   dUTP + H2O => dUMP + H+ + PPi  (nucleus)
   Genes: V3C99_013281

96. ATP:inosine 5'-phosphotransferase (MAR08484)
   ATP + inosine => ADP + H+ + IMP  (mitochondria)

97. UDP phosphohydrolase (MAR08485), EC 3.6.1.6
   H2O + UDP => H+ + Pi + UMP  (Golgi apparatus)
   Genes: V3C99_002598 or V3C99_004584 or V3C99_017760

98. adenosine:phosphate alpha-D-ribosyltransferase (MAR08486), EC 2.4.2.1
   adenosine + Pi <=> adenine + ribose-1-phosphate  (cytosol)
   Genes: V3C99_008499

99. uridine 5'-monophosphate phosphohydrolase (MAR08487), EC 3.1.3.5
   H2O + UMP => Pi + uridine  (extracellular)
   Genes: V3C99_005535

100. XTP pyrophosphohydrolase (MAR08488), EC 3.6.1.19
   H2O + XTP => H+ + PPi + xanthosine-5-phosphate  (cytosol)
   Genes: V3C99_002302

101. Inosine 5'-triphosphate pyrophosphohydrolase (MAR08489), EC 3.6.1.19
   H2O + ITP => H+ + IMP + PPi  (cytosol)
   Genes: V3C99_002302

102. ATP:CMP phosphotransferase (MAR04026), EC 2.7.4.14
   ADP + CDP <=> ATP + CMP  (mitochondria)
   Genes: ENSG00000134326
   Evidence: PMID 10462544, 11912132, 132087, 7581800, 8867780

Genes: V3C99_013281, V3C99_002302, V3C99_013510, V3C99_010977, V3C99_004250, V3C99_007351, V3C99_010370, V3C99_001006, V3C99_002383, V3C99_002598, V3C99_003627, V3C99_004584, V3C99_004729, V3C99_004735, V3C99_004975, V3C99_006714, V3C99_012725, V3C99_013433, V3C99_013941, V3C99_017760, V3C99_009409, V3C99_015901, V3C99_015902, V3C99_009343, V3C99_004405, V3C99_009733, V3C99_000905, V3C99_008702, V3C99_008793, V3C99_017062, V3C99_001531, V3C99_006184, V3C99_000888, V3C99_006198, V3C99_007528, V3C99_000999, V3C99_001552, V3C99_010862, V3C99_003816, V3C99_003825, V3C99_000596, V3C99_018691, V3C99_000124, V3C99_000162, V3C99_001315, V3C99_001358, V3C99_001401, V3C99_001940, V3C99_003178, V3C99_003472, V3C99_004108, V3C99_004806, V3C99_005246, V3C99_005564, V3C99_006059, V3C99_009504, V3C99_010686, V3C99_012261, V3C99_012739, V3C99_012808, V3C99_013872, V3C99_014325, V3C99_016419, V3C99_000818, V3C99_005535, V3C99_017395, V3C99_003714, V3C99_006384, V3C99_003274, V3C99_004043, V3C99_006014, V3C99_013385, V3C99_017371, V3C99_008499, ENSG00000134326